Chloroalkane and chloroalkene degradation - Anaerostipes caccae
KEGG pathway acac00625
Organism: Anaerostipes caccae (Prokaryotes > Bacteria > Clostridia > Anaerostipes)
The steps and any description are KEGG's general ones. This genome's genes are matched to them by orthology.
Class: Metabolism > Xenobiotics biodegradation and metabolism

## Reactions
Chloroacetaldehyde => Chloroacetic acid. Chloroacetaldehyde + NAD+ + H2O <=> Chloroacetic acid + NADH + H+ (R05286, EC 1.2.1.3). Catalysed by aldehyde dehydrogenase (NAD+): EYQ97_08690.
trans-3-Chloro-2-propene-1-ol => trans-3-Chloroallyl aldehyde. trans-3-Chloro-2-propene-1-ol + NAD+ <=> trans-3-Chloroallyl aldehyde + NADH + H+ (R05233, EC 1.1.1.1). Catalysed by S-(hydroxymethyl)glutathione dehydrogenase / alcohol dehydrogenase: EYQ97_13520.
trans-3-Chloroallyl aldehyde => trans-3-Chloroacrylic acid. trans-3-Chloroallyl aldehyde + H2O <=> trans-3-Chloroacrylic acid + 2 H+ (R05237, EC 1.2.1.3). Catalysed by aldehyde dehydrogenase (NAD+): EYQ97_08690.
cis-3-Chloro-2-propene-1-ol => cis-3-Chloroallyl aldehyde. cis-3-Chloro-2-propene-1-ol + NAD+ <=> cis-3-Chloroallyl aldehyde + NADH + H+ (R05234, EC 1.1.1.1). Catalysed by S-(hydroxymethyl)glutathione dehydrogenase / alcohol dehydrogenase: EYQ97_13520.
cis-3-Chloroallyl aldehyde => cis-3-Chloroacrylic acid. cis-3-Chloroallyl aldehyde + H2O <=> cis-3-Chloroacrylic acid + 2 H+ (R05238, EC 1.2.1.3). Catalysed by aldehyde dehydrogenase (NAD+): EYQ97_08690.
